A KEGG organism pathway
Organism: Mustela lutreola (European mink) (Eukaryotes > Animals > Mammals > Carnivora)
Genes are placed on KEGG's reference pathway by orthology. The organism may not use every step.

Genes
AMPD3 (131809188): AMP deaminase 3 isoform X1 [K01490; EC 3.5.4.6]
AMPD1 (131810044): AMP deaminase 1 [K01490; EC 3.5.4.6]
AMPD2 (131810077): AMP deaminase 2 isoform X1 [K01490; EC 3.5.4.6]
ATP1A1 (131808884): sodium/potassium-transporting ATPase subunit alpha-1 isoform X1 [K01539; EC 7.2.2.13]
131814682: sodium/potassium-transporting ATPase subunit alpha-4 [K01539; EC 7.2.2.13]
131814683: sodium/potassium-transporting ATPase subunit alpha-2 [K01539; EC 7.2.2.13]
ATP1A3 (131817352): sodium/potassium-transporting ATPase subunit alpha-3 [K01539; EC 7.2.2.13]
131812672: sodium/potassium-transporting ATPase subunit beta-3-like [K01540]
ATP1B1 (131814609): sodium/potassium-transporting ATPase subunit beta-1 [K01540]
ATP1B2 (131816472): sodium/potassium-transporting ATPase subunit beta-2 isoform X1 [K01540]
ATP1B4 (131821956): protein ATP1B4 isoform X1 [K01540]
ATP1B3 (131825057): sodium/potassium-transporting ATPase subunit beta-3 isoform X1 [K01540]
ENO1 (131809486): alpha-enolase [K01689; EC 4.2.1.11]
ENO3 (131816009): beta-enolase isoform X1 [K01689; EC 4.2.1.11]
ENO2 (131838468): gamma-enolase [K01689; EC 4.2.1.11]
FMN2 (131814686): formin 2 [K02184]
DAAM2 (131833925): disheveled-associated activator of morphogenesis 2 isoform X1 [K04512]
DAAM1 (131836629): disheveled-associated activator of morphogenesis 1 isoform X1 [K04512]
THBS3 (131814941): thrombospondin-3 isoform X1 [K04659]
COMP (131823781): cartilage oligomeric matrix protein [K04659]
THBS4 (131832403): thrombospondin-4 [K04659]
THBS2 (131833342): thrombospondin-2 [K04659]
DCN (131839253): decorin [K04660]
LAMA1 (131811428): laminin subunit alpha-1 [K05637]
LAMA2 (131833812): laminin subunit alpha-2 isoform X1 [K05637]
ACTG1 (131816144): actin, cytoplasmic 2 [K05692]
ACTB (131820100): actin, cytoplasmic 1 [K05692]
VCL (131828809): vinculin isoform X1 [K05700]
FN1 (131827486): fibronectin isoform X1 [K05717]
ITGB1 (131838306): integrin beta-1 [K05719]
MYL1 (131827501): myosin light chain 1 [K05738]
DIAPH1 (131832182): protein diaphanous homolog 1 isoform X1 [K05740]
DIAPH2 (131821123): protein diaphanous homolog 2 isoform X1 [K05741]
DIAPH3 (131813743): protein diaphanous homolog 3 isoform X1 [K05745]
TNNC1 (131824011): troponin C, slow skeletal and cardiac muscles [K05865]
SPTAN1 (131812911): spectrin alpha chain, non-erythrocytic 1 isoform X1 [K06114]
SPTBN4 (131818584): spectrin beta, non-erythrocytic 1/4/5 [K06115]
SPTBN5 (131836148): spectrin beta, non-erythrocytic 1/4/5 [K06115]
SPTBN1 (131840129): spectrin beta, non-erythrocytic 1/4/5 [K06115]
COL1A1 (131816171): collagen alpha-1(I) chain [K06236]
COL1A2 (131829390): collagen alpha-2(I) chain [K06236]
COL4A2 (131813524): collagen alpha-2(IV) chain isoform X1 [K06237]
COL4A1 (131813526): collagen alpha-1(IV) chain isoform X1 [K06237]
COL4A6 (131820789): collagen alpha-6(IV) chain isoform X1 [K06237]
COL4A5 (131822161): collagen alpha-5(IV) chain [K06237]
COL4A4 (131827372): collagen alpha-4(IV) chain isoform X1 [K06237]
COL4A3 (131827373): collagen alpha-3(IV) chain isoform X1 [K06237]
131824529: collagen alpha-4(VI) chain-like isoform X1 [K06238]
COL6A5 (131824531): collagen alpha-5(VI) chain [K06238]
COL6A6 (131824532): collagen alpha-6(VI) chain [K06238]
COL6A1 (131825485): collagen alpha-1(VI) chain [K06238]
COL6A2 (131825488): collagen alpha-2(VI) chain [K06238]
COL6A3 (131827294): collagen alpha-3(VI) chain isoform X1 [K06238]
AGRN (131810345): agrin isoform X1 [K06254]
HSPG2 (131810428): basement membrane-specific heparan sulfate proteoglycan core protein isoform X1 [K06255]
SDC1 (131807327): syndecan-1 [K06257]
DAG1 (131823932): dystroglycan 1 [K06265]
TLN1 (131812767): talin-1 isoform X1 [K06271]
TLN2 (131835890): talin-2 isoform X1 [K06271]
ZYX (131829888): zyxin isoform X1 [K06273]
ITGA2B (131816536): integrin alpha-IIb isoform X1 [K06476]
ITGA1 (131831728): integrin alpha-1 isoform X1 [K06480]
ITGA2 (131831727): integrin alpha-2 [K06481]
ITGA3 (131816419): integrin alpha-3 isoform X1 [K06482]
ITGA4 (131827022): integrin alpha-4 isoform X1 [K06483]
ITGA5 (131838659): integrin alpha-5 isoform X1 [K06484]
ITGA6 (131827091): integrin alpha-6 isoform X1 [K06485]
ITGAV (131826998): integrin alpha-V [K06487]
ITGB3 (131816001): integrin beta-3 [K06493]
ITGB4 (131816967): integrin beta-4 isoform X1 [K06525]
ITGA7 (131838635): integrin alpha-7 isoform X1 [K06583]
ITGA8 (131838241): integrin alpha-8 [K06584]
ITGA9 (131824375): integrin alpha-9 isoform X1 [K06585]
ITGA10 (131808792): LOW QUALITY PROTEIN: integrin alpha-10 [K06586]
ITGA11 (131835979): integrin alpha-11 [K06587]
ITGB5 (131824645): integrin beta-5 isoform X1 [K06588]
ITGB6 (131827176): integrin beta-6 isoform X1 [K06589]
ITGB7 (131838703): integrin beta-7 isoform X1 [K06590]
ITGB8 (131829482): integrin beta-8 isoform X1 [K06591]
VCAN (131832428): versican core protein isoform X1 [K06793]
FBN1 (131836250): fibrillin-1 [K06825]
NID1 (131829047): nidogen-1 [K06826]
NID2 (131836561): nidogen-2 isoform X1 [K06826]
DSG2 (131811009): desmoglein 2 [K07597]
DSC2 (131811355): desmocollin-2 isoform X1 [K07601]
VIM (131838227): vimentin isoform X1 [K07606]
DES (131827416): desmin [K07610]
LMNB2 (131823248): lamin-B2 isoform X1 [K07611]
LMNB1 (131831983): lamin-B1 [K07611]
BGN (131821535): biglycan [K08118]
COL9A3 (131807495): collagen alpha-3(IX) chain [K08131]
COL9A2 (131810003): collagen alpha-2(IX) chain isoform X1 [K08131]
COL9A1 (131834157): collagen alpha-1(IX) chain isoform X1 [K08131]
CAPN3 (131836166): calpain-3 [K08573; EC 3.4.22.54]
ANK2 (131828966): ankyrin-2 [K09255]
ANK3 (131828932): ankyrin-3 [K09259]
TPM3 (131814624): tropomyosin 3 [K09290]
CSRP3 (131810306): cysteine and glycine-rich protein 3 [K09377]
CSRP1 (131814335): cysteine and glycine-rich protein 1 [K09377]
CSRP2 (131839199): cysteine and glycine-rich protein 2 [K09377]
JUP (131816567): junction plakoglobin [K10056]
MYL2 (131811692): myosin regulatory light chain 2, ventricular/cardiac muscle isoform [K10351]
MYH10 (131817118): myosin-10 isoform X1 [K10352]
MYH14 (131817536): myosin-14 isoform X1 [K10352]
MYH11 (131820091): myosin-11 isoform X1 [K10352]
MYH9 (131839417): myosin-9 [K10352]
ACTA1 (131829113): actin, alpha skeletal muscle [K10354]
CAPZA1 (131810098): F-actin-capping protein subunit alpha-1 [K10364]
CAPZA2 (131829659): F-actin-capping protein subunit alpha-2 [K10364]
CAPZA3 (131837966): F-actin-capping protein subunit alpha-3 [K10364]
CAPZB (131810223): F-actin-capping protein subunit beta isoform X1 [K10365]
DMD (131821653): dystrophin [K10366]
TMOD4 (131808985): tropomodulin [K10370]
TMOD1 (131812249): tropomodulin [K10370]
TMOD2 (131836289): tropomodulin [K10370]
TMOD3 (131836291): tropomodulin [K10370]
TNNI1 (131814997): troponin I, slow skeletal muscle [K10371]
TNNT1 (131818807): troponin T, slow skeletal muscle [K10372]
TPM1 (131835892): tropomyosin alpha-1 chain isoform X1 [K10373]
TPM2 (131812778): tropomyosin 2 [K10374]
TPM4 (131823690): tropomyosin 4 [K10375]
DSP (131834503): desmoplakin isoform X1 [K10381]
PLEC (131826359): plectin [K10388]
TRIM54 (131840623): tripartite motif-containing protein 54 [K10653]
TRIM55 (131826766): tripartite motif-containing protein 55 [K10654]
TRIM63 (131809990): tripartite motif-containing protein 63 [K10655; EC 2.3.2.27]
TNNC2 (131808040): troponin C, skeletal muscle [K12042]
TNNI3 (131818809): troponin I, cardiac muscle [K12044]
TNNT2 (131814547): troponin T, cardiac muscle [K12045]
TNNT3 (131817748): troponin T, fast skeletal muscle [K12046]
ACTC1 (131836079): actin, alpha cardiac muscle 1 [K12314]
ACTG2 (131840312): actin, gamma-enteric smooth muscle [K12315]
MYBPC1 (131839325): myosin-binding protein C, slow-type [K12557]
MYBPC2 (131817539): myosin-binding protein C, fast-type [K12558]
SGCD (131831823): delta-sarcoglycan [K12563]
SGCG (131814022): gamma-sarcoglycan [K12564]
SGCA (131816409): alpha-sarcoglycan [K12565]
SGCB (131824200): beta-sarcoglycan [K12566]
TTN (131827034): titin isoform X1 [K12567; EC 2.7.11.1]
MYBPC3 (131812420): myosin-binding protein C, cardiac-type [K12568]
EMD (131821715): emerin [K12569]
LMNA (131815267): lamin [K12641]
PKP2 (131838888): plakophilin 2 [K12642]
MYL3 (131823860): myosin light chain 3 [K12749]
MYL4 (131815769): myosin light chain 4 [K12750]
MYL5 (131819729): myosin light chain 5 [K12753]
MYL7 (131830370): myosin regulatory light chain 2, atrial isoform isoform X1 [K12754]
MYL9 (131807732): myosin regulatory light polypeptide 9 [K12755]
MYL11 (131819264): myosin regulatory light chain 11 isoform X1 [K12758]
ELN (131819417): elastin isoform X1 [K14211]
FHL1 (131822212): four and a half LIM domains protein 1 isoform X1 [K14365]
FHL2 (131808321): four and a half LIM domains protein 2 [K14380]
SDC3 (131809334): syndecan 3 [K16337]
SDC4 (131807577): syndecan-4 [K16338]
THBS1 (131836095): thrombospondin-1 [K16857]
FBLN2 (131824269): fibulin-2 isoform X1 [K17307]
FBLN1 (131839612): fibulin-1 isoform X1 [K17307]
OBSCN (131832727): obscurin-RhoGEF [K17531; EC 2.7.11.1]
MYH6 (131836367): myosin heavy chain 6/7 [K17751]
MYH7 (131836369): myosin heavy chain 6/7 [K17751]
NEB (131827219): nebulin isoform X1 [K18267]
SYNE1 (131833449): nesprin-1 [K19326]
SYNE2 (131836670): nesprin-2 [K19346]
SUN1 (131819725): SUN domain-containing protein 1/2 [K19347]
SUN2 (131839480): SUN domain-containing protein 1/2 [K19347]
LBR (131814580): delta(14)-sterol reductase LBR [K19532; EC 1.3.1.70]
COL3A1 (131827678): collagen alpha-1(III) chain [K19720]
COL24A1 (131809538): collagen alpha-1(XXIV) chain isoform X1 [K19721]
COL11A1 (131809782): collagen alpha-1(XI) chain isoform X1 [K19721]
COL27A1 (131812522): collagen alpha-1(XXVII) chain isoform X1 [K19721]
COL5A1 (131813195): collagen alpha-1(V) chain isoform X1 [K19721]
COL5A3 (131823496): collagen alpha-3(V) chain isoform X1 [K19721]
COL5A2 (131827677): collagen alpha-2(V) chain isoform X1 [K19721]
COL11A2 (131834263): collagen alpha-2(XI) chain isoform X1 [K19721]
LDB3 (131828745): LIM domain-binding protein 3 isoform X1 [K19867]
PDLIM5 (131830288): PDZ and LIM domain protein 5 isoform X1 [K19867]
PDLIM7 (131831981): PDZ and LIM domain protein 7 isoform X1 [K19867]
MYOT (131832082): myotilin [K19875]
TCAP (131815694): telethonin [K19879]
ACTN3 (131816058): alpha-actinin-3 [K21073]
ACTN2 (131829013): alpha-actinin-2 isoform X1 [K21073]
ANKRD1 (131828665): ankyrin repeat domain-containing protein 1 [K21433]
ANKRD23 (131808565): ankyrin repeat domain-containing protein 23 [K21438]
SYNE3 (131836953): nesprin-3 [K21761]
MYPN (131828903): myopalladin [K22028]
LMOD1 (131814676): leiomodin [K22030]
LMOD3 (131824115): leiomodin [K22030]
LMOD2 (131829698): leiomodin [K22030]
SSPN (131838934): sarcospan [K22194]
FBN3 (131823421): fibrillin-3 isoform X1 [K23342]
FBN2 (131831997): fibrillin-2 [K23342]
PDLIM3 (131820442): PDZ and LIM domain protein 3 isoform X1 [K23353]
PDLIM1 (131828622): PDZ and LIM domain protein 1 [K23353]
PDLIM4 (131832016): PDZ and LIM domain protein 4 isoform X1 [K23353]
PDLIM2 (131834159): LOW QUALITY PROTEIN: PDZ and LIM domain protein 2 [K23353]
SPTBN2 (131816150): spectrin beta, non-erythrocytic 2 [K23932]
FMNL1 (131817096): formic-like protein [K23957]
FMNL2 (131827209): formic-like protein [K23957]
FMNL3 (131838792): formic-like protein [K23957]
INF2 (131837049): inverted formin-2 [K23958]
SNTA1 (131807840): alpha-syntrophin [K24063]
SNTB2 (131818983): beta-syntrophin [K24064]
SNTB1 (131826449): beta-syntrophin [K24064]
SYNPO2 (131828685): synaptopodin-2 isoform X1 [K24066]
131815566: myosin-13 [K24220]
131815568: myosin-8 [K24220]
FHL3 (131809799): four and a half LIM domains protein 3 isoform X1 [K24414]
NRAP (131830676): nebulin-related-anchoring protein isoform X1 [K24421]
MYBPHL (131809921): myosin-binding protein H-like [K24494]
MYBPH (131815137): myosin-binding protein H isoform X1 [K24494]
MYOM3 (131809620): myomesin-3 isoform X1 [K24495]
MYOM1 (131811246): myomesin-1 isoform X1 [K24495]
MYOM2 (131820501): myomesin-2 [K24495]
NEBL (131838189): nebulette [K25865]
DTNA (131811110): dystrobrevin alpha [K26998]
SGCZ (131820681): zeta-sarcoglycan [K27062]
XIRP1 (131824352): xin actin-binding repeat-containing protein [K27381]
XIRP2 (131827137): xin actin-binding repeat-containing protein [K27381]
CKM (131818473): creatine kinase M-type [K27382; EC 2.7.3.2]
FLNC (131829734): filamin-C [K27393]
TMEM43 (131824264): transmembrane protein 43 [K27488]

Name of this pathway: Cytoskeleton in muscle cells - Mustela lutreola (European mink)
KEGG pathway mlk04820
Class: Cellular Processes > Cell motility
